Organism: Dioscorea dumetorum
Source: MapMan bin assignment (PLAZA 5.0)

Genes assigned to this bin (2):
- DDU256G0144
- DDU898G0012

MapMan bin: Cytoskeleton organisation > endoplasmic reticulum-cytoskeleton-plasma membrane interface > actin-binding protein (NET3)
Identifier: 20.7.2
Parent bin: Cytoskeleton organisation > endoplasmic reticulum-cytoskeleton-plasma membrane interface
